Organism: Polaribacter aquimarinus. Proteins placed by automatic annotation (unreviewed entries).

Sub-pathway: glutaryl-CoA from L-lysine
Step 6 of 6: dihydrolipoyllysine-residue succinyltransferase (EC 2.3.1.61). Genes: DIS07_11545 (A0A2U2J8D4)
  N(6)-[(R)-dihydrolipoyl]-L-lysyl-[protein] + succinyl-CoA = N(6)-[(R)-S(8)-succinyldihydrolipoyl]-L-lysyl-[protein] + CoA [RHEA:15213]

Pathway: L-lysine degradation via saccharopine pathway (amino-acid degradation) in Polaribacter aquimarinus.
